Pentose phosphate pathway in Mycobacterium paraseoulense

Class: Carbohydrate degradation. Proteins placed by automatic annotation (unreviewed entries).

Sub-pathway: D-ribose 5-phosphate from D-ribulose 5-phosphate (non-oxidative stage)
Step 1 of 1: ribose-5-phosphate isomerase (EC 5.3.1.6). Genes: BST39_24245 (A0A1X0I493)
  aldehydo-D-ribose 5-phosphate = D-ribulose 5-phosphate [RHEA:14657]

Sub-pathway: D-glyceraldehyde 3-phosphate and beta-D-fructose 6-phosphate from D-ribose 5-phosphate and D-xylulose 5-phosphate (non-oxidative stage)
Step 2 of 3: transaldolase (EC 2.2.1.2). Genes: tal (BST39_20570, A0A1X0I7J3), tal (BST39_16315, A0A1X0I8J8)
  D-sedoheptulose 7-phosphate + D-glyceraldehyde 3-phosphate = D-erythrose 4-phosphate + beta-D-fructose 6-phosphate [RHEA:17053]

Sub-pathway: D-ribulose 5-phosphate from D-glucose 6-phosphate (oxidative stage)
Step 1 of 3: glucose-6-phosphate dehydrogenase (NADP(+)) (EC 1.1.1.49); glucose-6-phosphate dehydrogenase [NAD(P)(+)] (EC 1.1.1.363). Genes: zwf (BST39_20565, A0A1X0I762), zwf (BST39_13265, A0A1X0IA99), zwf (BST39_07750, A0A1X0IEP0)
  D-glucose 6-phosphate + NADP(+) = 6-phospho-D-glucono-1,5-lactone + NADPH + H(+) [RHEA:15841]
Step 2 of 3: 6-phosphogluconolactonase (EC 3.1.1.31). Genes: pgl (BST39_20555, A0A1X0I6X9)
  6-phospho-D-glucono-1,5-lactone + H2O = 6-phospho-D-gluconate + H(+) [RHEA:12556]
Step 3 of 3: phosphogluconate dehydrogenase (NADP(+)-dependent, decarboxylating) (EC 1.1.1.44). Genes: BST39_23020 (A0A1X0I4X9)
  6-phospho-D-gluconate + NADP(+) = D-ribulose 5-phosphate + CO2 + NADPH [RHEA:10116]
